Organism: Shewanella canadensis. Proteins placed by automatic annotation (unreviewed entries).

Sub-pathway: N-formimidoyl-L-glutamate from L-histidine
Step 1 of 3: histidine ammonia-lyase (EC 4.3.1.3). Genes: hutH (EKG38_19030, A0A3S0KSB7)
  L-histidine = trans-urocanate + NH4(+) [RHEA:21232]
Step 2 of 3: urocanate hydratase (EC 4.2.1.49). Genes: hutU (EKG38_19025, A0A3S0KT92)
  4-imidazolone-5-propanoate = trans-urocanate + H2O [RHEA:13101]
Step 3 of 3: imidazolonepropionase (EC 3.5.2.7). Genes: hutI (EKG38_19015, A0A431WNJ4)
  4-imidazolone-5-propanoate + H2O = N-formimidoyl-L-glutamate [RHEA:23660]

Pathway: L-histidine degradation into L-glutamate (amino-acid degradation) in Shewanella canadensis.
